One subsystem of EMBL GEMs Faecalicatena contorta 2789STDY5834876, a genome-scale metabolic model of Faecalicatena contorta 2789STDY5834876: 4 reactions and 4 genes.
The model file names no subsystems; reactions are grouped by the subsystem or pathway that their identifiers have in BiGG, VMH, KEGG or MetaCyc, so a group may be only a fragment of its pathway.

1. Malic enzyme (NAD), EC 1.1.1.39
   L-Malate + Nicotinamide adenine dinucleotide → CO2 + Nicotinamide adenine dinucleotide - reduced + Pyruvate  (cytosol)
   Genes: WP_050641871.1

2. Malic enzyme (NADP), EC 1.1.1.40
   L-Malate + Nicotinamide adenine dinucleotide phosphate → CO2 + Nicotinamide adenine dinucleotide phosphate - reduced + Pyruvate  (cytosol)
   Genes: WP_050641871.1 or WP_055154148.1

3. Inorganic diphosphatase, EC 3.6.1.1
   H2O + Diphosphate → H+ + 2 Phosphate  (cytosol)
   Genes: WP_050639957.1

4. Phosphoenolpyruvate carboxykinase, EC 4.1.1.49
   ATP + Oxaloacetate → ADP + CO2 + Phosphoenolpyruvate  (cytosol)
   Genes: WP_050639769.1

Genes: WP_050641871.1, WP_055154148.1, WP_050639957.1, WP_050639769.1

Subsystem: Anaplerotic Reactions